Path2Models BMID000000140272: Glycolysis / Gluconeogenesis
Organism: Drosophila simulans
37 reactions and 49 genes.
The model assigns no subsystems; reactions are grouped by the KEGG pathway of their KEGG reaction, so a group may be only a fragment of its pathway. Arrows are two-way because the pipeline did not curate directions.

reaction | equation | compartment | EC | gene rule | PMID
MNXR2184_i: D-fructose-1,6-bisphosphate D-glyceraldehyde-3-phosphate-lyase (glycerone-phosphate-forming) | D-fructofuranose 1,6-bisphosphate(4-) <=> D-glyceraldehyde 3-phosphate + glycerone phosphate | intracellular | 4.1.2.13 | Dsim_GD18141 or Dsim_GD21278 | -
MNXR2549_i: D-glyceraldehyde-3-phosphate:NAD+ oxidoreductase (phosphorylating) | H(+) + NADH(2-) + 3-phosphonato-D-glyceroyl phosphate(4-) <=> D-glyceraldehyde 3-phosphate + NAD(+) + phosphate | intracellular | 1.2.1.12, 1.2.1.13, 1.2.1.59 | Dsim_GD25506 | -
MNXR5115_i: D-glyceraldehyde-3-phosphate aldose-ketose-isomerase | glycerone phosphate <=> D-glyceraldehyde 3-phosphate | intracellular | 5.3.1.1 | Dsim_GD17322 | -
MNXR2550_i: D-glyceraldehyde-3-phosphate:NADP+ oxidoreductase (phosphorylating) | H(+) + 3-phosphonato-D-glyceroyl phosphate(4-) + NADPH <=> NADP(+) + D-glyceraldehyde 3-phosphate + phosphate | intracellular | 1.2.1.13, 1.2.1.59 | Dsim_GD25506 | -
MNXR658_i: Acetaldehyde:NADP+ oxidoreductase | H2O + NADP(+) + acetaldehyde <=> 2 H(+) + acetate + NADPH | intracellular | 1.2.1.3, 1.2.1.4, 1.2.1.5 | Dsim_GD12292 or Dsim_GD18107 or Dsim_GD23600 | -
MNXR657_i: Acetaldehyde:NAD+ oxidoreductase | H2O + acetaldehyde + NAD(+) <=> 2 H(+) + NADH(2-) + acetate | intracellular | 1.17.1.4, 1.2.1.18, 1.2.1.19, 1.2.1.21, 1.2.1.22, 1.2.1.24, 1.2.1.28, 1.2.1.3, 1.2.1.31, 1.2.1.32, 1.2.1.36, 1.2.1.39, 1.2.1.41, 1.2.1.46, 1.2.1.47, 1.2.1.48, 1.2.1.5, 1.2.1.69, 1.2.1.8, 1.5.1.12 | Dsim_GD12292 or Dsim_GD18107 or Dsim_GD23600 | -
MNXR453_i: Acetate:CoA ligase (AMP-forming) | diphosphate(3-) + AMP + acetyl-CoA(4-) <=> CoA + acetate + ATP | intracellular | 6.2.1.1 | Dsim_GD12130 | -
MNXR9724_i: Acetate:CoA ligase (ADP-forming) | CoA + acetate + ATP <=> acetyl-CoA(4-) + ADP + phosphate | intracellular | 6.2.1.13 | Dsim_GD12130 | -
MNXR15075_i: acetyl-CoA:enzyme N6-(dihydrolipoyl)lysine S-acetyltransferase | dihydrolipoylprotein + acetyl-CoA(4-) <=> CoA + [Dihydrolipoyllysine-residue acetyltransferase] S-acetyldihydrolipoyllysine | intracellular | 2.3.1.12 | Dsim_GD23472 | -
MNXR59470_i: R03270 | H(+) + [Dihydrolipoyllysine-residue acetyltransferase] S-acetyldihydrolipoyllysine + Thiamine diphosphate <=> 2-Hydroxyethyl-ThPP + Enzyme N6-(lipoyl)lysine | intracellular | 1.2.4.1 | Dsim_GD16702 or Dsim_GD16703 or Dsim_GD21413 | -
MNXR59103_i: pyruvate:thiamin diphosphate acetaldehydetransferase (decarboxylating) | H(+) + H(+) + pyruvate + Thiamine diphosphate <=> CO(2) + 2-Hydroxyethyl-ThPP | intracellular | 1.2.4.1, 2.2.1.6, 4.1.1.1 | Dsim_GD16702 or Dsim_GD16703 or Dsim_GD21413 | -
MNXR55831_i: GTP:oxaloacetate carboxy-lyase (adding GTP;phosphoenolpyruvate-forming) | H(+) + oxaloacetate + GTP <=> CO(2) + GDP(2-) + phosphoenolpyruvate | intracellular | 4.1.1.32 | Dsim_GD11391 or Dsim_GD11392 | -
MNXR57656_i: ITP:oxaloacetate carboxy-lyase (adding ITP; phosphoenolpyruvate-forming) | H(+) + CO(2) + phosphoenolpyruvate + IDP <=> ITP(3-) + oxaloacetate | intracellular | 4.1.1.32, 4.1.1.49 | Dsim_GD11391 or Dsim_GD11392 | -
MNXR4383_i: ATP:oxaloacetate carboxy-lyase (transphosphorylating;phosphoenolpyruvate-forming) | CO(2) + ADP + phosphoenolpyruvate <=> ATP + oxaloacetate | intracellular | 4.1.1.49 | Dsim_GD11391 or Dsim_GD11392 | -
MNXR56605_i: pyruvate:ferredoxin 2-oxidoreductase (CoA-acetylating) | H(+) + CO(2) + reduced ferredoxin + acetyl-CoA(4-) <=> CoA + oxidized ferredoxin + pyruvate | intracellular | 1.2.7.-, 1.2.7.1 | Dsim_GD14729 or Dsim_GD16702 or Dsim_GD16703 or Dsim_GD21413 or Dsim_GD23472 | -
MNXR3215_i: (S)-Lactate:NAD+ oxidoreductase | H(+) + NADH(2-) + pyruvate <=> (S)-lactate + NAD(+) | intracellular | 1.1.1.27 | Dsim_GD10977 or Dsim_GD13128 | -
MNXR648_i: ethanol:NAD+ oxidoreductase | H(+) + NADH(2-) + acetaldehyde <=> ethanol + NAD(+) | intracellular | 1.1.1.1, 1.1.1.6, 1.1.1.71, 1.1.1.78 | Dsim_GD20694 or Dsim_GD23968 | -
MNXR649_i: Ethanol:NADP+ oxidoreductase | H(+) + NADPH + acetaldehyde <=> ethanol + NADP(+) | intracellular | 1.1.1.1, 1.1.1.184, 1.1.1.191, 1.1.1.2, 1.1.1.21, 1.1.1.215, 1.1.1.263, 1.1.1.265, 1.1.1.283, 1.1.1.71, 1.1.1.72, 1.1.1.79, 1.1.1.91 | Dsim_GD20694 or Dsim_GD23968 | -
MNXR59803_i: ethanol:cytochrome c oxidoreductase | 2 H(+) + 2 ferrocytochrome c + acetaldehyde <=> 2 ferricytochrome c + ethanol | intracellular | 1.1.2.8 | Dsim_GD20694 or Dsim_GD23968 | -
MNXR61040_i: ethanol:cytochrome c oxidoreductase | 2 H(+) + 2 a reduced cytochrome cL + acetaldehyde <=> ethanol + 2 Cytochrome cL | intracellular | 1.1.2.7 | Dsim_GD20694 or Dsim_GD23968 | -
MNXR60456_i: enzyme N6-(dihydrolipoyl)lysine:NAD+ oxidoreductase | H(+) + NADH(2-) + Enzyme N6-(lipoyl)lysine <=> dihydrolipoylprotein + NAD(+) | intracellular | 1.8.1.4 | Dsim_GD14729 or Dsim_GD14681 or Dsim_GD17620 or Dsim_GD18745 | -
MNXR4545_i: ATP:pyruvate 2-O-phosphotransferase | pyruvate + ATP <=> H(+) + ADP + phosphoenolpyruvate | intracellular | 2.7.1.40 | Dsim_GD12403 or Dsim_GD14986 or Dsim_GD20939 or Dsim_GD20940 or Dsim_GD23184 or Dsim_GD16337 or Dsim_GD16785 or Dsim_GD17175 or Dsim_GD18638 | -
MNXR1898_i: 2-phospho-D-glycerate hydro-lyase (phosphoenolpyruvate-forming) | H2O + phosphoenolpyruvate <=> 2-phospho-D-glycerate | intracellular | 4.2.1.11 | Dsim_GD22899 | -
MNXR4195_i: 2-Phospho-D-glycerate 2,3-phosphomutase | 3-phospho-D-glycerate <=> 2-phospho-D-glycerate | intracellular | 5.4.2.1, 5.4.2.4 | Dsim_GD20588 | -
MNXR39694_i: ATP:D-fructose-6-phosphate 1-phosphotransferase | H(+) + D-fructofuranose 1,6-bisphosphate(4-) + ADP <=> ATP + beta-D-fructofuranose 6-phosphate(2-) | intracellular | 2.7.1.11 | Dsim_GD10715 or Dsim_GD21735 | -
MNXR39683_i: D-Fructose-1,6-bisphosphate 1-phosphohydrolase | H2O + D-fructofuranose 1,6-bisphosphate(4-) <=> beta-D-fructofuranose 6-phosphate(2-) + phosphate | intracellular | 3.1.3.11 | Dsim_GD21735 or Dsim_GD10715 | -
MNXR39702_i: ADP:D-fructose-6-phosphate 1-phosphotransferase | H(+) + AMP + D-fructofuranose 1,6-bisphosphate(4-) <=> ADP + beta-D-fructofuranose 6-phosphate(2-) | intracellular | 2.7.1.146 | Dsim_GD10715 or Dsim_GD21735 | -
MNXR4189_i: ATP:3-phospho-D-glycerate 1-phosphotransferase | 3-phosphonato-D-glyceroyl phosphate(4-) + ADP <=> 3-phospho-D-glycerate + ATP | intracellular | 2.7.2.3 | Dsim_GD22810 or Dsim_GD22811 | -
MNXR34277_i: alpha-D-Glucose 1-phosphate 1,6-phosphomutase | alpha-D-glucose 6-phosphate(2-) <=> alpha-D-glucose 1-phosphate(2-) | intracellular | 5.4.2.10, 5.4.2.2, 5.4.2.5, 5.4.2.6, 5.4.2.8 | Dsim_GD10104 | -
MNXR5673_i: ATP:beta-D-glucose 6-phosphotransferase | H(+) + beta-D-glucose 6-phosphate(2-) + ADP <=> beta-D-glucose + ATP | intracellular | 2.7.1.1, 2.7.1.2 | Dsim_GD21281 or Dsim_GD21282 or Dsim_GD25630 | -
MNXR6549_i: D-glucose 1-epimerase | beta-D-glucose <=> alpha-D-glucose | intracellular | 5.1.3.3 | Dsim_GD13155 or Dsim_GD14982 or Dsim_GD14983 or Dsim_GD15872 or Dsim_GD23786 | -
MNXR14890_i: ATP:alpha-D-glucose 6-phosphotransferase | H(+) + alpha-D-glucose 6-phosphate(2-) + ADP <=> ATP + alpha-D-glucose | intracellular | 2.7.1.1, 2.7.1.2 | Dsim_GD21281 or Dsim_GD21282 or Dsim_GD25630 or Dsim_GD14473 or Dsim_GD22801 | -
MNXR14892_i: alpha-D-Glucose 6-phosphate phosphohydrolase | H2O + alpha-D-glucose 6-phosphate(2-) <=> phosphate + alpha-D-glucose | intracellular | 3.1.3.9 | Dsim_GD22801 or Dsim_GD14473 or Dsim_GD21281 or Dsim_GD21282 or Dsim_GD25630 | -
MNXR18584_i: ADP:D-glucose 6-phosphotransferase | H(+) + AMP + alpha-D-glucose 6-phosphate(2-) <=> ADP + alpha-D-glucose | intracellular | 2.7.1.147 | Dsim_GD14473 or Dsim_GD21281 or Dsim_GD21282 or Dsim_GD22801 or Dsim_GD25630 | -
MNXR14977_i: Polyphosphate:D-glucose 6-phosphotransferase | an oligophosphate + alpha-D-glucose <=> an oligophosphate + alpha-D-glucose 6-phosphate(2-) | intracellular | 2.7.1.63 | Dsim_GD14473 or Dsim_GD21281 or Dsim_GD21282 or Dsim_GD22801 or Dsim_GD25630 | -
MNXR6501_i: alpha-D-Glucose 6-phosphate ketol-isomerase | alpha-D-glucose 6-phosphate(2-) <=> beta-D-glucose 6-phosphate(2-) | intracellular | 5.1.3.15, 5.3.1.9 | Dsim_GD22046 | -
MNXR18585_i: ADP:D-glucose 6-phosphotransferase | H(+) + AMP + beta-D-glucose 6-phosphate(2-) <=> beta-D-glucose + ADP | intracellular | 2.7.1.147 | Dsim_GD14473 | -